MDP0000158195 targets
Malus domestica, PlantRegMap

Method: promoter scan with the factor's binding motif, no further support

Genes with the motif in their promoter (1426):
MDP0000660594, MDP0000178582, MDP0000257425, MDP0000347859, MDP0000216728, MDP0000139714, MDP0000226082, MDP0000362000, MDP0000252438, MDP0000230407, MDP0000235280, MDP0000166089, MDP0000253525, MDP0000951714, MDP0000396340, MDP0000323375, MDP0000167175, MDP0000310268, MDP0000228118, MDP0000138636, MDP0000203626, MDP0000581417, MDP0000549668, MDP0000826739, MDP0000261327,
MDP0000507001, MDP0000283879, MDP0000308180, MDP0000129429, MDP0000316703, MDP0000156082, MDP0000299353, MDP0000231035, MDP0000212510, MDP0000155324, MDP0000230986, MDP0000143956, MDP0000668704, MDP0000266398, MDP0000183312, MDP0000799960, MDP0000178598, MDP0000140942, MDP0000155096, MDP0000131161, MDP0000940110, MDP0000316485, MDP0000212331, MDP0000329192, MDP0000318455,
MDP0000237085, MDP0000413959, MDP0000129112, MDP0000125814, MDP0000784769, MDP0000154062, MDP0000147538, MDP0000925584, MDP0000184228, MDP0000322439, MDP0000317594, MDP0000191609, MDP0000133687, MDP0000278441, MDP0000783420, MDP0000263444, MDP0000131133, MDP0000156511, MDP0000257938, MDP0000172842, MDP0000648997, MDP0000185535, MDP0000212543, MDP0000302570, MDP0000305814,
MDP0000200662, MDP0000244117, MDP0000250526, MDP0000481448, MDP0000248687, MDP0000659853, MDP0000288981, MDP0000162426, MDP0000298208, MDP0000679403, MDP0000131675, MDP0000178529, MDP0000666438, MDP0000946476, MDP0000602435, MDP0000192775, MDP0000710481, MDP0000216636, MDP0000121171, MDP0000143636, MDP0000285229, MDP0000256017, MDP0000198183, MDP0000170101, MDP0000204795,
MDP0000598628, MDP0000857317, MDP0000134234, MDP0000197460, MDP0000201048, MDP0000506508, MDP0000198290, MDP0000471879, MDP0000245483, MDP0000306144, MDP0000219312, MDP0000817651, MDP0000263882, MDP0000215948, MDP0000293276, MDP0000329941, MDP0000179533, MDP0000839414, MDP0000223177, MDP0000149101, MDP0000231477, MDP0000149080, MDP0000136137, MDP0000365840, MDP0000269936,
MDP0000508628, MDP0000789910, MDP0000319019, MDP0000225403, MDP0000254558, MDP0000214352, MDP0000837781, MDP0000241237, MDP0000318035, MDP0000311007, MDP0000095336, MDP0000271130, MDP0000351855, MDP0000868962, MDP0000254407, MDP0000552270, MDP0000284946, MDP0000493355, MDP0000174854, MDP0000184950, MDP0000094858, MDP0000312091, MDP0000233483, MDP0000257781, MDP0000131366,
MDP0000244739, MDP0000268093, MDP0000711374, MDP0000729984, MDP0000229894, MDP0000286390, MDP0000292896, MDP0000252158, MDP0000277460, MDP0000294673, MDP0000215019, MDP0000804970, MDP0000258930, MDP0000227285, MDP0000260404, MDP0000677791, MDP0000209319, MDP0000760685, MDP0000198994, MDP0000119809, MDP0000183974, MDP0000169252, MDP0000204533, MDP0000659695, MDP0000398639,
MDP0000171142, MDP0000197683, MDP0000213590, MDP0000455653, MDP0000212068, MDP0000492359, MDP0000122641, MDP0000346961, MDP0000538912, MDP0000842314, MDP0000274495, MDP0000203823, MDP0000238209, MDP0000252094, MDP0000280674, MDP0000205500, MDP0000380605, MDP0000119431, MDP0000262848, MDP0000304263, MDP0000437997, MDP0000355236, MDP0000276976, MDP0000846081, MDP0000304451,
MDP0000282789, MDP0000283206, MDP0000225038, MDP0000825285, MDP0000179699, MDP0000226247, MDP0000291502, MDP0000697468, MDP0000207888, MDP0000167744, MDP0000086296, MDP0000862464, MDP0000269690, MDP0000122558, MDP0000273645, MDP0000204289, MDP0000566415, MDP0000319110, MDP0000226096, MDP0000239706, MDP0000247441, MDP0000274848, MDP0000608505, MDP0000622392, MDP0000154855,
MDP0000294984, MDP0000265073, MDP0000289353, MDP0000137411, MDP0000249250, MDP0000133105, MDP0000296511, MDP0000325328, MDP0000293865, MDP0000255954, MDP0000154807, MDP0000677008, MDP0000890420, MDP0000293269, MDP0000474061, MDP0000363273, MDP0000322388, MDP0000148738, MDP0000249335, MDP0000193700, MDP0000148659, MDP0000297391, MDP0000781460, MDP0000290504, MDP0000130769,
MDP0000207437, MDP0000922313, MDP0000213448, MDP0000145761, MDP0000194521, MDP0000270052, MDP0000255883, MDP0000770059, MDP0000154992, MDP0000142719, MDP0000139111, MDP0000238896, MDP0000280847, MDP0000155906, MDP0000307739, MDP0000274867, MDP0000899819, MDP0000226193, MDP0000827821, MDP0000343460, MDP0000851370, MDP0000398931, MDP0000172341, MDP0000552812, MDP0000146003,
MDP0000569487, MDP0000473694, MDP0000219778, MDP0000298286, MDP0000247627, MDP0000925799, MDP0000278157, MDP0000303601, MDP0000213080, MDP0000177256, MDP0000282628, MDP0000237740, MDP0000236867, MDP0000159296, MDP0000275743, MDP0000154214, MDP0000306238, MDP0000296344, MDP0000936819, MDP0000923628, MDP0000224603, MDP0000297581, MDP0000856326, MDP0000128297, MDP0000487241,
MDP0000453114, MDP0000873797, MDP0000213729, MDP0000252962, MDP0000181044, MDP0000872094, MDP0000368043, MDP0000832771, MDP0000410350, MDP0000174949, MDP0000662880, MDP0000221335, MDP0000485024, MDP0000351396, MDP0000123562, MDP0000575817, MDP0000271924, MDP0000189389, MDP0000321160, MDP0000209263, MDP0000629767, MDP0000358949, MDP0000244700, MDP0000842120, MDP0000194296,
MDP0000313452, MDP0000158089, MDP0000280885, MDP0000316534, MDP0000287083, MDP0000234073, MDP0000371724, MDP0000943643, MDP0000190912, MDP0000224616, MDP0000363862, MDP0000262990, MDP0000610242, MDP0000220301, MDP0000331808, MDP0000804929, MDP0000349941, MDP0000287311, MDP0000315217, MDP0000246812, MDP0000813710, MDP0000132294, MDP0000258015, MDP0000137293, MDP0000846070,
MDP0000268980, MDP0000194742, MDP0000216638, MDP0000320360, MDP0000315114, MDP0000271175, MDP0000314968, MDP0000303782, MDP0000253397, MDP0000119838, MDP0000146296, MDP0000533076, MDP0000177059, MDP0000221603, MDP0000306888, MDP0000750318, MDP0000247130, MDP0000118790, MDP0000646610, MDP0000007997, MDP0000210528, MDP0000153855, MDP0000183252, MDP0000326734, MDP0000120977,
MDP0000861205, MDP0000312014, MDP0000164736, MDP0000254584, MDP0000186874, MDP0000124884, MDP0000210409, MDP0000165209, MDP0000522643, MDP0000138090, MDP0000151267, MDP0000298626, MDP0000242848, MDP0000930760, MDP0000140519, MDP0000146452, MDP0000333050, MDP0000121461, MDP0000464702, MDP0000165807, MDP0000171517, MDP0000217637, MDP0000166779, MDP0000138275, MDP0000159463,
MDP0000359773, MDP0000149509, MDP0000183144, MDP0000354716, MDP0000422832, MDP0000204234, MDP0000277827, MDP0000263485, MDP0000330134, MDP0000297646, MDP0000162016, MDP0000256195, MDP0000148742, MDP0000298555, MDP0000932913, MDP0000188760, MDP0000132692, MDP0000200768, MDP0000503723, MDP0000940086, MDP0000310871, MDP0000090281, MDP0000489011, MDP0000137085, MDP0000284129,
MDP0000256347, MDP0000836660, MDP0000135598, MDP0000282435, MDP0000201785, MDP0000899251, MDP0000461883, MDP0000359042, MDP0000198880, MDP0000138860, MDP0000249260, MDP0000315264, MDP0000523104, MDP0000497906, MDP0000178406, MDP0000348011, MDP0000210980, MDP0000736508, MDP0000762906, MDP0000166481, MDP0000862169, MDP0000766241, MDP0000579840, MDP0000289260, MDP0000888095,
MDP0000177180, MDP0000221961, MDP0000319105, MDP0000181118, MDP0000221765, MDP0000279149, MDP0000266176, MDP0000385086, MDP0000308794, MDP0000211153, MDP0000430682, MDP0000199958, MDP0000273157, MDP0000248005, MDP0000446835, MDP0000469256, MDP0000299430, MDP0000313434, MDP0000137855, MDP0000902960, MDP0000144697, MDP0000146310, MDP0000202740, MDP0000292484, MDP0000119928,
MDP0000774025, MDP0000291594, MDP0000181628, MDP0000233803, MDP0000282271, MDP0000198736, MDP0000231711, MDP0000022760, MDP0000295438, MDP0000234291, MDP0000143220, MDP0000527695, MDP0000205797, MDP0000148317, MDP0000329942, MDP0000873276, MDP0000907555, MDP0000662376, MDP0000368178, MDP0000263920, MDP0000897594, MDP0000694565, MDP0000934638, MDP0000327088, MDP0000120413,
MDP0000402781, MDP0000141601, MDP0000840152, MDP0000320778, MDP0000237158, MDP0000255163, MDP0000130916, MDP0000153333, MDP0000318702, MDP0000915991, MDP0000126616, MDP0000284896, MDP0000300496, MDP0000225299, MDP0000180882, MDP0000147362, MDP0000328833, MDP0000882701, MDP0000254610, MDP0000279087, MDP0000355064, MDP0000527046, MDP0000831505, MDP0000284876, MDP0000129310,
MDP0000179705, MDP0000732061, MDP0000160446, MDP0000362044, MDP0000352520, MDP0000201464, MDP0000141800, MDP0000511642, MDP0000580952, MDP0000492954, MDP0000229742, MDP0000130952, MDP0000352790, MDP0000310111, MDP0000287708, MDP0000224073, MDP0000217861, MDP0000212045, MDP0000270324, MDP0000171451, MDP0000124356, MDP0000875867, MDP0000385168, MDP0000386726, MDP0000313170,
MDP0000192489, MDP0000193683, MDP0000207761, MDP0000204278, MDP0000316785, MDP0000218090, MDP0000195348, MDP0000565177, MDP0000278408, MDP0000905605, MDP0000203836, MDP0000691718, MDP0000132475, MDP0000251253, MDP0000158169, MDP0000752092, MDP0000219994, MDP0000215760, MDP0000190484, MDP0000163979, MDP0000134902, MDP0000184534, MDP0000896455, MDP0000198468, MDP0000294868,
MDP0000290088, MDP0000119818, MDP0000277184, MDP0000377291, MDP0000294505, MDP0000205654, MDP0000272581, MDP0000284538, MDP0000122154, MDP0000209716, MDP0000634676, MDP0000274383, MDP0000222006, MDP0000347089, MDP0000288199, MDP0000652631, MDP0000182835, MDP0000307705, MDP0000137117, MDP0000358867, MDP0000409495, MDP0000199671, MDP0000642077, MDP0000478954, MDP0000195309,
MDP0000291866, MDP0000123982, MDP0000677258, MDP0000295837, MDP0000141330, MDP0000212140, MDP0000158451, MDP0000161665, MDP0000128560, MDP0000208152, MDP0000412092, MDP0000139465, MDP0000180043, MDP0000224534, MDP0000804361, MDP0000505483, MDP0000282278, MDP0000153009, MDP0000223082, MDP0000344211, MDP0000270114, MDP0000195008, MDP0000177956, MDP0000213252, MDP0000293001,
MDP0000124654, MDP0000124883, MDP0000301226, MDP0000200224, MDP0000693042, MDP0000247246, MDP0000235683, MDP0000865807, MDP0000259369, MDP0000296805, MDP0000221656, MDP0000162852, MDP0000172298, MDP0000669738, MDP0000257867, MDP0000200585, MDP0000134649, MDP0000896198, MDP0000274149, MDP0000200429, MDP0000364750, MDP0000771647, MDP0000179500, MDP0000653365, MDP0000203780,
MDP0000248540, MDP0000323050, MDP0000289755, MDP0000165921, MDP0000238571, MDP0000257911, MDP0000319629, MDP0000414898, MDP0000336201, MDP0000379288, MDP0000304595, MDP0000211135, MDP0000243559, MDP0000151462, MDP0000617311, MDP0000561437, MDP0000239059, MDP0000854001, MDP0000347326, MDP0000788345, MDP0000634475, MDP0000320200, MDP0000187385, MDP0000313283, MDP0000146837,
MDP0000233569, MDP0000203723, MDP0000218122, MDP0000141283, MDP0000189841, MDP0000349130, MDP0000189196, MDP0000128108, MDP0000298815, MDP0000515800, MDP0000128382, MDP0000212912, MDP0000225595, MDP0000144439, MDP0000272661, MDP0000139758, MDP0000132302, MDP0000120805, MDP0000264124, MDP0000205735, MDP0000268498, MDP0000744725, MDP0000783034, MDP0000265398, MDP0000940837,
MDP0000259511, MDP0000220469, MDP0000906801, MDP0000634462, MDP0000150479, MDP0000759797, MDP0000245076, MDP0000916669, MDP0000350229, MDP0000235068, MDP0000122734, MDP0000280469, MDP0000153414, MDP0000553826, MDP0000767216, MDP0000834630, MDP0000246887, MDP0000223220, MDP0000240115, MDP0000561662, MDP0000298072, MDP0000283292, MDP0000295350, MDP0000929993, MDP0000304956,
MDP0000721748, MDP0000218748, MDP0000764740, MDP0000263311, MDP0000499214, MDP0000254311, MDP0000792394, MDP0000207486, MDP0000205297, MDP0000730693, MDP0000206202, MDP0000417792, MDP0000217451, MDP0000221444, MDP0000392713, MDP0000724110, MDP0000415081, MDP0000201240, MDP0000459804, MDP0000164974, MDP0000674305, MDP0000227547, MDP0000137740, MDP0000204639, MDP0000365467,
MDP0000332494, MDP0000506296, MDP0000314156, MDP0000303035, MDP0000649508, MDP0000267794, MDP0000803194, MDP0000684831, MDP0000203950, MDP0000871207, MDP0000237086, MDP0000217384, MDP0000307691, MDP0000315398, MDP0000321929, MDP0000764227, MDP0000307325, MDP0000871206, MDP0000130635, MDP0000161639, MDP0000312509, MDP0000191315, MDP0000604223, MDP0000136874, MDP0000233580,
MDP0000124624, MDP0000158144, MDP0000293881, MDP0000134766, MDP0000215063, MDP0000248442, MDP0000488395, MDP0000399295, MDP0000146605, MDP0000319029, MDP0000122099, MDP0000219580, MDP0000156354, MDP0000132999, MDP0000756983, MDP0000567960, MDP0000770103, MDP0000408310, MDP0000162886, MDP0000361449, MDP0000158651, MDP0000231845, MDP0000145643, MDP0000290045, MDP0000257539,
MDP0000132167, MDP0000153032, MDP0000919954, MDP0000485327, MDP0000372904, MDP0000284296, MDP0000392459, MDP0000296543, MDP0000180338, MDP0000371349, MDP0000212163, MDP0000206819, MDP0000177449, MDP0000732058, MDP0000257485, MDP0000295793, MDP0000335063, MDP0000265651, MDP0000311086, MDP0000193447, MDP0000313504, MDP0000138513, MDP0000800300, MDP0000314980, MDP0000143498,
MDP0000200740, MDP0000165455, MDP0000417791, MDP0000443053, MDP0000750489, MDP0000344053, MDP0000580900, MDP0000880838, MDP0000178438, MDP0000120959, MDP0000232080, MDP0000141228, MDP0000170814, MDP0000257608, MDP0000157560, MDP0000281627, MDP0000284145, MDP0000235002, MDP0000239505, MDP0000307173, MDP0000169079, MDP0000309445, MDP0000309760, MDP0000261904, MDP0000295807,
MDP0000214875, MDP0000210064, MDP0000146047, MDP0000273124, MDP0000139977, MDP0000497168, MDP0000375160, MDP0000309544, MDP0000846736, MDP0000212901, MDP0000203067, MDP0000317572, MDP0000528658, MDP0000195853, MDP0000324375, MDP0000200777, MDP0000288860, MDP0000245441, MDP0000322034, MDP0000337041, MDP0000197677, MDP0000627012, MDP0000263959, MDP0000421946, MDP0000543764,
MDP0000289926, MDP0000872370, MDP0000187279, MDP0000296971, MDP0000703834, MDP0000940828, MDP0000197427, MDP0000265846, MDP0000831840, MDP0000270293, MDP0000192427, MDP0000357281, MDP0000651617, MDP0000314318, MDP0000595961, MDP0000311696, MDP0000136877, MDP0000691472, MDP0000212434, MDP0000222814, MDP0000299090, MDP0000255230, MDP0000510393, MDP0000192174, MDP0000214339,
MDP0000306032, MDP0000733703, MDP0000227516, MDP0000199810, MDP0000135721, MDP0000209498, MDP0000270684, MDP0000923102, MDP0000131322, MDP0000270443, MDP0000256359, MDP0000170085, MDP0000235213, MDP0000345553, MDP0000405003, MDP0000290997, MDP0000052862, MDP0000140721, MDP0000145436, MDP0000312022, MDP0000687458, MDP0000927934, MDP0000321946, MDP0000167080, MDP0000296747,
MDP0000203641, MDP0000185210, MDP0000807498, MDP0000840330, MDP0000168972, MDP0000189384, MDP0000689946, MDP0000829877, MDP0000864525, MDP0000643547, MDP0000275583, MDP0000784300, MDP0000771587, MDP0000854437, MDP0000769492, MDP0000222167, MDP0000420392, MDP0000200927, MDP0000934046, MDP0000907631, MDP0000287066, MDP0000232977, MDP0000855106, MDP0000199531, MDP0000785223,
MDP0000560702, MDP0000311558, MDP0000365927, MDP0000168402, MDP0000300454, MDP0000890308, MDP0000140330, MDP0000294379, MDP0000177042, MDP0000221016, MDP0000194215, MDP0000399301, MDP0000140769, MDP0000178719, MDP0000833391, MDP0000251398, MDP0000203360, MDP0000413387, MDP0000123186, MDP0000216447, MDP0000182859, MDP0000265616, MDP0000895639, MDP0000336462, MDP0000305086,
MDP0000381662, MDP0000308670, MDP0000138428, MDP0000239038, MDP0000874928, MDP0000230709, MDP0000204864, MDP0000225544, MDP0000798662, MDP0000302550, MDP0000230641, MDP0000843137, MDP0000269081, MDP0000172147, MDP0000205662, MDP0000918502, MDP0000165001, MDP0000215259, MDP0000273653, MDP0000440829, MDP0000152058, MDP0000253926, MDP0000126528, MDP0000513891, MDP0000264361,
MDP0000930114, MDP0000237955, MDP0000280601, MDP0000163490, MDP0000349573, MDP0000328560, MDP0000295077, MDP0000256828, MDP0000289874, MDP0000932888, MDP0000243940, MDP0000197402, MDP0000942678, MDP0000809746, MDP0000283106, MDP0000266979, MDP0000152704, MDP0000201271, MDP0000204437, MDP0000124947, MDP0000320510, MDP0000217561, MDP0000859052, MDP0000195318, MDP0000780338,
MDP0000308485, MDP0000185281, MDP0000299095, MDP0000301194, MDP0000163931, MDP0000769702, MDP0000295590, MDP0000231054, MDP0000565128, MDP0000925561, MDP0000270036, MDP0000259453, MDP0000290212, MDP0000322091, MDP0000303386, MDP0000143851, MDP0000202888, MDP0000504670, MDP0000840417, MDP0000234709, MDP0000221660, MDP0000188873, MDP0000133164, MDP0000595295, MDP0000269641,
MDP0000121314, MDP0000193415, MDP0000124718, MDP0000871011, MDP0000275660, MDP0000311217, MDP0000133909, MDP0000305882, MDP0000267128, MDP0000194340, MDP0000184544, MDP0000219970, MDP0000283028, MDP0000273960, MDP0000228832, MDP0000119457, MDP0000267664, MDP0000394813, MDP0000197459, MDP0000279461, MDP0000311145, MDP0000657507, MDP0000158992, MDP0000861535, MDP0000296508,
MDP0000320646, MDP0000932374, MDP0000371903, MDP0000348003, MDP0000299633, MDP0000593263, MDP0000688415, MDP0000157209, MDP0000295227, MDP0000169926, MDP0000258983, MDP0000049514, MDP0000657082, MDP0000128979, MDP0000213948, MDP0000316281, MDP0000164967, MDP0000152947, MDP0000665685, MDP0000300610, MDP0000227454, MDP0000240663, MDP0000127054, MDP0000298505, MDP0000127517,
MDP0000151437, MDP0000856032, MDP0000175370, MDP0000350431, MDP0000506038, MDP0000708887, MDP0000308279, MDP0000588269, MDP0000270108, MDP0000173641, MDP0000810262, MDP0000129983, MDP0000231948, MDP0000350570, MDP0000223241, MDP0000183239, MDP0000551179, MDP0000243936, MDP0000250591, MDP0000729751, MDP0000860613, MDP0000250928, MDP0000215896, MDP0000643607, MDP0000140596,
MDP0000239645, MDP0000304428, MDP0000717044, MDP0000400108, MDP0000235373, MDP0000352672, MDP0000174597, MDP0000566126, MDP0000219296, MDP0000303449, MDP0000224150, MDP0000131397, MDP0000731123, MDP0000557876, MDP0000213392, MDP0000242788, MDP0000463489, MDP0000151800, MDP0000309310, MDP0000922723, MDP0000248082, MDP0000318389, MDP0000857775, MDP0000383262, MDP0000208242,
MDP0000159742, MDP0000172233, MDP0000166657, MDP0000240686, MDP0000234847, MDP0000331309, MDP0000191423, MDP0000253160, MDP0000277847, MDP0000266661, MDP0000623330, MDP0000568913, MDP0000224491, MDP0000846907, MDP0000912164, MDP0000262738, MDP0000572781, MDP0000320093, MDP0000699888, MDP0000137221, MDP0000458276, MDP0000253332, MDP0000787281, MDP0000250061, MDP0000280819,
MDP0000256148, MDP0000234651, MDP0000136150, MDP0000649987, MDP0000324635, MDP0000357865, MDP0000132293, MDP0000181794, MDP0000238731, MDP0000208815, MDP0000197136, MDP0000149250, MDP0000319299, MDP0000203189, MDP0000611119, MDP0000439660, MDP0000297452, MDP0000231254, MDP0000196677, MDP0000943929, MDP0000198976, MDP0000212109, MDP0000217001, MDP0000173549, MDP0000314542,
MDP0000829670, MDP0000126756, MDP0000147916, MDP0000295606, MDP0000231245, MDP0000257107, MDP0000208601, MDP0000221964, MDP0000303463, MDP0000312108, MDP0000211372, MDP0000158057, MDP0000357852, MDP0000149124, MDP0000215780, MDP0000309992, MDP0000361103, MDP0000121843, MDP0000739149, MDP0000140424, MDP0000350866, MDP0000622085, MDP0000218126, MDP0000863049, MDP0000137283,
MDP0000317816, MDP0000540373, MDP0000291687, MDP0000148030, MDP0000275260, MDP0000268589, MDP0000812416, MDP0000593502, MDP0000668703, MDP0000136805, MDP0000338411, MDP0000311033, MDP0000151190, MDP0000348107, MDP0000402954, MDP0000186465, MDP0000148331, MDP0000276703, MDP0000141124, MDP0000143020, MDP0000281233, MDP0000120718, MDP0000272394, MDP0000369610, MDP0000303078,
MDP0000204924, MDP0000368415, MDP0000233439, MDP0000306578, MDP0000359336, MDP0000029783, MDP0000200176, MDP0000128177, MDP0000235407, MDP0000224428, MDP0000567418, MDP0000157854, MDP0000557551, MDP0000210317, MDP0000255295, MDP0000714571, MDP0000124203, MDP0000784187, MDP0000186772, MDP0000210119, MDP0000143048, MDP0000303097, MDP0000636355, MDP0000297929, MDP0000890854,
MDP0000349942, MDP0000241255, MDP0000294097, MDP0000299365, MDP0000501504, MDP0000237393, MDP0000739359, MDP0000267405, MDP0000747921, MDP0000690140, MDP0000591370, MDP0000879985, MDP0000421572, MDP0000469192, MDP0000323049, MDP0000259212, MDP0000130736, MDP0000219282, MDP0000131890, MDP0000316942, MDP0000153587, MDP0000360951, MDP0000342186, MDP0000158374, MDP0000303509,
MDP0000191201, MDP0000798964, MDP0000237977, MDP0000157380, MDP0000186548, MDP0000157110, MDP0000286350, MDP0000376256, MDP0000157647, MDP0000250239, MDP0000181583, MDP0000792416, MDP0000216027, MDP0000651885, MDP0000145094, MDP0000265699, MDP0000270251, MDP0000232330, MDP0000318977, MDP0000150144, MDP0000415109, MDP0000269231, MDP0000474919, MDP0000231783, MDP0000292904,
MDP0000538004, MDP0000134813, MDP0000143368, MDP0000695875, MDP0000224892, MDP0000739900, MDP0000128846, MDP0000206430, MDP0000122478, MDP0000704344, MDP0000197613, MDP0000206517, MDP0000170225, MDP0000300854, MDP0000230534, MDP0000459803, MDP0000265117, MDP0000327504, MDP0000154580, MDP0000642260, MDP0000206912, MDP0000311486, MDP0000215754, MDP0000228778, MDP0000762895,
MDP0000224969, MDP0000263352, MDP0000309661, MDP0000490525, MDP0000649175, MDP0000884186, MDP0000738603, MDP0000237113, MDP0000305567, MDP0000208639, MDP0000321967, MDP0000213095, MDP0000318443, MDP0000285110, MDP0000277095, MDP0000164822, MDP0000358798, MDP0000331149, MDP0000281264, MDP0000227461, MDP0000820227, MDP0000281885, MDP0000144714, MDP0000180038, MDP0000141134,
MDP0000410663, MDP0000396530, MDP0000120181, MDP0000297052, MDP0000202315, MDP0000264889, MDP0000357884, MDP0000760802, MDP0000326822, MDP0000250077, MDP0000371907, MDP0000194606, MDP0000532759, MDP0000239405, MDP0000216403, MDP0000235330, MDP0000126441, MDP0000201510, MDP0000232522, MDP0000189551, MDP0000174750, MDP0000215781, MDP0000169446, MDP0000318270, MDP0000261185,
MDP0000211680, MDP0000169087, MDP0000188766, MDP0000261721, MDP0000253211, MDP0000428396, MDP0000129053, MDP0000218911, MDP0000306786, MDP0000344729, MDP0000854142, MDP0000164801, MDP0000278619, MDP0000207324, MDP0000221577, MDP0000294583, MDP0000286941, MDP0000316379, MDP0000177857, MDP0000755270, MDP0000930498, MDP0000243738, MDP0000307564, MDP0000240826, MDP0000460066,
MDP0000357753
